A KEGG organism pathway
Organism: Cellulophaga baltica NN016038 (Prokaryotes > Bacteria > Bacteroidota > Cellulophaga)
The steps and any description are KEGG's general ones. This genome's genes are matched to them by orthology.

## Genes
* M667_12165: peptidase M15 [K08641; EC 3.4.13.22]
* M667_09035: D-alanine--D-alanine ligase [K01921; EC 6.3.2.4]
* M667_04350: alanine racemase [K01775; EC 5.1.1.1]
* M667_01685: UDP-N-acetylmuramoyl-tripeptide--D-alanyl-D-alanine ligase [K01929; EC 6.3.2.10]
* M667_08360: phospho-N-acetylmuramoyl-pentapeptide-transferase [K01000; EC 2.7.8.13]
* M667_08375: UDP-diphospho-muramoylpentapeptide beta-N-acetylglucosaminyltransferase [K02563; EC 2.4.1.227]

Name of this pathway: Vancomycin resistance - Cellulophaga baltica NN016038
KEGG pathway cbal01502
Class: Human Diseases > Drug resistance: antimicrobial

Vancomycin (VCM) is a glycopeptide antibiotic agent that inhibits the synthesis of peptidolgycan in the production of bacterial cell walls. It is active in most Gram-positive bacteria and acts by binding to the D-Ala-D-Ala C-terminus of pentapeptide, thus blocking the addition of subunits to the peptidoglycan backbone. The resistance to VCM was first described among enterococci in the late 1980s in Europe. Subsequently, vancomycin-resistant enteococci (VRE) have been observed in many countries. The genes encoding resistance are carried on plasmids that can tranfer themselves from cell to cell and on tranponsons that can jump from plamids to the chromosome. Up to now, at least six resistance operon types are characterized, namely VanA, VanB, VanC, VanD, VanE and VanG. The VanA and VanB operons are detected on plasmids or in the chromosome, whereas the rest are found in the chromosome. In addition, Streptomyces, which is non-pathogenic, non-glycopeptide-producing actinomycete, also shows high-level resistance to VCM. In Streptomyces, novel genes (vanK and vanJ) are characterized with no counterparts found in the resistance clusters of pathogenic bacteria. The expression of vancomycin resistance pathway is induced by the VanS-VanR two component system, and D-Ala-D-Lac or D-Ala-D-Ser dipsipeptides are formed in place of D-Ala-D-Ala dipeptide. Thus, VCM cannot bind to pentadepsipeptide[D-Lac] or pentadepsipeptide[D-Ser]. The D-Ala-D-Lac variation shows high levels of resistance to VCM, especially in VanA type, wheras the D-Ala-D-Ser variation shows low levels of resistance. The modified pepidoglycan can interact with cross-linking enzymes (PBPs), thus cell wall is successfully formed.
